indole-3-acetate inactivation IX

Organism: Zea mays CML228
Source: MaizeGDB_E2P2_CML228 E2P2 pathway table (computationally predicted pathway/genome database)

Identifier: PWY-1741
Synonyms: indole-3-acetic acid conjugate biosynthesis I; IAA conjugation I
Pathway class: Auxin Biosynthesis; Cyclitol Degradation
Expected taxonomic range: Embryophyta
Evidence in the reference record: computational

Summary (from the reference record of this pathway):
There are two types of IAA conjugates: ester and amide conjugates. The ester conjugates are formed with sugars or polyols through an oxygen bridge, whereas the amide conjugates are formed with amino acids or polypeptides through an amide bond. The content of conjugates varies among different plants. The majority of IAA conjugates in maize endosperm are ester conjugates, whereas Arabidopsis leaves contain mainly amide conjugates. IAA conjugates play important roles in IAA homeostasis. They could serve as either intermediates for further degradation, or storage forms for the free IAA. Both ester and amide conjugates have been reported converted back to free IAA by hydrolysis. The biosynthetic pathway of IAA conjugates was best studied in maize endosperm. The first reaction of the pathway, which is energetically unfavorable, is coupled with the next energetically favorable reaction to drive the pathway. Thus maize kernels contain small amounts conjugates of IAA and glucose. The IAA and myo-inositol conjugate can be further glycosylated as shown here.

Reactions in order:
1. UDP-α-D-glucose + (indol-3-yl)acetate => indole-3-acetyl-β-1-D-glucose + UDP (EC 2.4.1.121; 2.4.1.121-RXN)
   enzyme: indole-3-acetate beta-glucosyltransferase, encoded by Zm00022ab054210
2. myo-inositol + indole-3-acetyl-β-1-D-glucose => indol-3-yl-acetyl-myo-inositol + β-D-glucopyranose (EC 2.3.1.72; 2.3.1.72-RXN)
   no enzyme is linked to this step in the database
3. UDP-L-arabinose + indol-3-yl-acetyl-myo-inositol => UDP + indole-3-yl-acetyl-myo-inositol L-arabinoside (EC 2.4.2.34; 2.4.2.34-RXN)
   no enzyme is linked to this step in the database
4. indol-3-yl-acetyl-myo-inositol + UDP-D-galactose => 5-O-(indol-3-ylacetyl-myo-inositol) D-galactoside + UDP (EC 2.4.1.156; 2.4.1.156-RXN)
   no enzyme is linked to this step in the database
   follows step 2

Genes (1): Zm00022ab054210
